Organism: Myroides pelagicus. Proteins placed by automatic annotation (unreviewed entries).

Sub-pathway: CTP from cytidine
Step 1 of 3: uridine/cytidine kinase (EC 2.7.1.48). Genes: GJV77_05360 (A0A7K1GLD5)
  uridine + ATP = UMP + ADP + H(+) [RHEA:16825]
  cytidine + ATP = CMP + ADP + H(+) [RHEA:24674]

Pathway: CTP biosynthesis via salvage pathway (pyrimidine metabolism) in Myroides pelagicus.
